Glutamate metabolism in Sinomonas atrocyanea KCTC 3377
Subsystem of EMBL GEMs Sinomonas atrocyanea KCTC 3377, a genome-scale metabolic model of Sinomonas atrocyanea KCTC 3377. It holds 5 reactions and 6 genes.
The model file names no subsystems; reactions are grouped by the subsystem or pathway that their identifiers have in BiGG, VMH, KEGG or MetaCyc, so a group may be only a fragment of its pathway.

- ATP + L-Glutamate + Ammonium -> ADP + L-Glutamine + H+ + Phosphate in the cytosol. Glutamine synthetase (EC 6.3.1.2), encoded by WP_066497455.1.
- L-Glutamine + H2O -> L-Glutamate + Ammonium in the cytosol. Glutaminase (EC 6.3.5.5), encoded by WP_066500322.1.
- L-Glutamate + H+ -> 4-Aminobutanoate + CO2 in the cytosol. Glutamate Decarboxylase (EC 4.1.1.15), encoded by WP_084249583.1.
- L-Glutamate + H2O + NAD+ -> 2-Oxoglutarate + H+ + NADH + Ammonium in the cytosol. Glutamate dehydrogenase  NAD (EC 1.4.1.4), encoded by WP_084249510.1.
- 2-Oxoglutarate + L-Glutamine + H+ + NADPH -> 2 L-Glutamate + NADP+ in the cytosol. Glutamate synthase (NADPH) (EC 1.4.1.13), encoded by WP_066497597.1 and WP_066497598.1.

Genes: WP_066497455.1, WP_084249583.1, WP_084249510.1, WP_066500322.1, WP_066497597.1, WP_066497598.1